Proline biosynthesis in Prosthecochloris aestuarii DSM 271

Genome GCF_000020625.1 (Chlorobiota); 3 of 4 orthologous groups present.

- ProB, Glutamate 5-kinase (COG0263; EC 2.7.2.11): PAES_RS07870 (WP_012506126.1, 363 aa)
  L-glutamate + ATP = L-glutamyl 5-phosphate + ADP
- ProA, Gamma-glutamyl phosphate reductase (COG0014; EC 1.2.1.41): PAES_RS07875 (WP_041702541.1, 417 aa)
  L-glutamate 5-semialdehyde + phosphate + NADP(+) = L-glutamyl 5-phosphate + NADPH + H(+)
- ProC, Pyrroline-5-carboxylate reductase (COG0345; EC 1.5.1.2): PAES_RS10560 (WP_012506656.1, 266 aa)
  (1) L-proline + NAD(+) = (S)-1-pyrroline-5-carboxylate + NADH + 2 H(+). (2) L-proline + NADP(+) = (S)-1-pyrroline-5-carboxylate + NADPH + 2 H(+)
Not found in this genome: OCDMu (COG2423)
